S-adenosyl-L-methionine biosynthesis in Roseovarius azorensis

Class: Amino-acid biosynthesis. Proteins placed by automatic annotation (unreviewed entries).

Sub-pathway: S-adenosyl-L-methionine from L-methionine
Step 1 of 1: methionine adenosyltransferase (EC 2.5.1.6). Genes: metK (SAMN05443999_11572, A0A1H7WHG7)
  L-methionine + ATP + H2O = S-adenosyl-L-methionine + phosphate + diphosphate [RHEA:21080]
